Ribosome - Plasmodium berghei
KEGG pathway pbe03010
Organism: Plasmodium berghei (Eukaryotes > Protists > Alveolates > Apicomplexans)
Projected from a reference pathway through KEGG orthologs, so not all of it need apply to this organism.
Class: Genetic Information Processing > Translation

Genes
  PBANKA_1029300 (55150228): 30S ribosomal protein S9, putative [K02996]
  PBANKA_0911600 (55149569): mitochondrial ribosomal protein S9 precursor, putative [K02996]
  PBANKA_0613400 (55148707): 30S ribosomal protein S12, mitochondrial, putative [K02950]
  PBANKA_0911200 (55149565): apicoplast ribosomal protein S14p/S29e precursor, putative [K02954]
  PBANKA_0940800 (55149868): apicoplast ribosomal protein S15 precursor, putative [K02956]
  PBANKA_1409400 (55152125): mitochondrial ribosomal protein S15 precursor, putative [K02956]
  PBANKA_1140900 (55150775): ribosomal protein S17, putative [K02961]
  PBANKA_1310800 (55151449): 40S ribosomal protein S5, putative [K02981]
  PBANKA_1329300 (55151639): 40S ribosomal protein S3, putative [K02985]
  PBANKA_1215600 (55151006): 40S ribosomal protein S3A, putative [K02984]
  PBANKA_0941500 (55149875): 40S ribosomal protein S4, putative [K02987]
  PBANKA_0619100 (55148764): 40S ribosomal protein S5, putative [K02989]
  PBANKA_1355100 (55151907): 40S ribosomal protein S6, putative [K02991]
  PBANKA_1401300 (55152042): 40S ribosomal protein S7, putative [K02993]
  PBANKA_1033900 (55150274): 40S ribosomal protein S8e, putative [K02995]
  PBANKA_1234800 (55151199): 40S ribosomal protein S9, putative [K02997]
  PBANKA_0617200 (55148745): 40S ribosomal protein S10, putative [K02947]
  PBANKA_0807600 (55149145): 40S ribosomal protein S11, putative [K02949]
  PBANKA_0405400 (55148166): 40S ribosomal protein S12, putative [K02951]
  PBANKA_1135100 (55150718): 40S ribosomal protein S15, putative [K02953]
  PBANKA_1231000 (55151161): 40S ribosomal protein S11, putative [K02955]
  PBANKA_1416300 (55152194): 40S ribosomal protein S19, putative [K02958]
  PBANKA_0414600 (55148263): 40S ribosomal protein S15A, putative [K02957]
  PBANKA_1423600 (55152270): 40S ribosomal protein S16, putative [K02960]
  PBANKA_1456100 (55152602): 40S ribosomal protein S17, putative [K02962]
  PBANKA_0922100 (55149676): 40S ribosomal protein S18, putative [K02964]
  PBANKA_0522800 (55148536): 40S ribosomal protein S19, putative [K02966]
  PBANKA_1201900 (55150868): 40S ribosomal protein S20e, putative [K02969]
  PBANKA_0905000 (55149503): 40S ribosomal protein S21, putative [K02971]
  PBANKA_0405300 (55148164): 40S ribosomal protein S23, putative [K02973]
  PBANKA_1234200 (55151193): 40S ribosomal protein S24, putative [K02974]
  PBANKA_1022000 (55150150): 40S ribosomal protein S25, putative [K02975]
  PBANKA_0314500 (55148067): 40S ribosomal protein S26, putative [K02976]
  PBANKA_1406800 (55152098): 40S ribosomal protein S27, putative [K02978]
  PBANKA_1039400 (55150329): ribosomal protein S27a, putative [K02977]
  PBANKA_1325000 (55151591): 40S ribosomal protein S28e, putative [K02979]
  PBANKA_0803400 (55149098): 40S ribosomal protein S29, putative [K02980]
  PBANKA_0315600 (55148081): 40S ribosomal protein S30, putative [K02983]
  PBANKA_0510900 (55148413): 40S ribosomal protein S2, putative [K02998]
  PBANKA_0608400 (55148655): 50S ribosomal protein L1, apicoplast, putative [K02863]
  PBANKA_1458600 (55152628): 50S ribosomal protein L3, mitochondrial, putative [K02906]
  PBANKA_0309000 (55148013): ribosomal protein L12, mitochondrial, putative [K02935]
  PBANKA_0937000 (55149825): mitochondrial ribosomal protein L11 precursor, putative [K02867]
  PBANKA_0311100 (55148033): ribosomal protein L13, mitochondrial, putative [K02871]
  PBANKA_1015000 (55150070): mitochondrial ribosomal protein L15 precursor, putative [K02876]
  PBANKA_1237200 (55151222): 50S ribosomal protein L17, apicoplast, putative [K02879]
  PBANKA_1302100 (55151361): 50S ribosomal protein L20, putative [K02887]
  PBANKA_1453600 (55152577): mitochondrial ribosomal protein L23 precursor, putative [K02892]
  PBANKA_0103800 (55147656): 50S ribosomal protein L24, putative [K02895]
  PBANKA_1438800 (55152427): 50S ribosomal protein L24, putative [K02895]
  PBANKA_0518000 (55148485): ribosomal protein L27, putative [K02899]
  PBANKA_1320300 (55151544): mitochondrial ribosomal protein L28 precursor, putative [K02902]
  PBANKA_0511900 (55148423): 60S ribosomal protein L3, putative [K02925]
  PBANKA_1106700 (55150429): 60S ribosomal protein L4, putative [K02930]
  PBANKA_1019500 (55150121): 60S ribosomal protein L5, putative [K02932]
  PBANKA_1351900 (55151870): 60S ribosomal protein L6, putative [K02934]
  PBANKA_0405500 (55148167): 60S ribosomal protein L7, putative [K02937]
  PBANKA_1131200 (55150678): 60S ribosomal protein L7-2, putative [K02937]
  PBANKA_1019400 (55150120): 60S ribosomal protein L7-3, putative [K02936]
  PBANKA_1231700 (55151168): 60S ribosomal protein L2, putative [K02938]
  PBANKA_1338300 (55151729): 60S ribosomal protein L6, putative [K02940]
  PBANKA_1028400 (55150219): 60S ribosomal protein L10, putative [K02866]
  PBANKA_1305100 (55151392): 60S ribosomal protein L1, putative [K02865]
  PBANKA_0617100 (55148744): 60S ribosomal protein L11a, putative [K02868]
  PBANKA_1231800 (55151169): 60S ribosomal protein L12, putative [K02870]
  PBANKA_1423500 (55152269): 60S ribosomal protein L13-2, putative [K02873]
  PBANKA_1202400 (55150873): 60S ribosomal protein L13, putative [K02872]
  PBANKA_1013100 (55150051): 60S ribosomal protein L14, putative [K02875]
  PBANKA_0717800 (55149009): 60S ribosomal protein L15, putative [K02877]
  PBANKA_1364200 (55151998): 60S ribosomal protein L17, putative [K02880]
  PBANKA_1354500 (55151900): 60S ribosomal protein L18-2, putative [K02883]
  PBANKA_1354400 (55151899): 60S ribosomal protein L18, putative [K02882]
  PBANKA_1229200 (55151144): 60S ribosomal protein L19, putative [K02885]
  PBANKA_1018600 (55150106): 60S ribosomal protein L21, putative [K02889]
  PBANKA_0709100 (55148922): 60S ribosomal protein L22, putative [K02891]
  PBANKA_1346700 (55151815): 60S ribosomal protein L23, putative [K02894]
  PBANKA_1338600 (55151732): 60S ribosomal protein L23, putative [K02893]
  PBANKA_1105700 (55150419): 60S ribosomal subunit protein L24, putative [K02896]
  PBANKA_1407600 (55152106): 60S ribosomal protein L24, putative [K02896]
  PBANKA_0410600 (55148222): 60S ribosomal protein L26, putative [K02898]
  PBANKA_1324400 (55151585): 60S ribosomal protein L27, putative [K02901]
  PBANKA_1117500 (55150537): ribosomal protein L27a, putative [K02900]
  PBANKA_0906500 (55149518): 60S ribosomal protein L28, putative [K02903]
  PBANKA_1324000 (55151581): 60S ribosomal protein L29, putative [K02905]
  PBANKA_0503600 (55148340): 60S ribosomal protein L30e, putative [K02908]
  PBANKA_1103400 (55150396): 60S ribosomal protein L31, putative [K02910]
  PBANKA_0417500 (55148292): 60S ribosomal protein L32, putative [K02912]
  PBANKA_1221200 (55151062): 60S ribosomal protein L34, putative [K02915]
  PBANKA_0923400 (55149689): 60S ribosomal protein L35, putative [K02918]
  PBANKA_0906400 (55149517): 60S ribosomal protein L35ae, putative [K02917]
  PBANKA_0937700 (55149832): 60S ribosomal protein L36, putative [K02920]
  PBANKA_0804000 (55149104): 60S ribosomal protein L37, putative [K02922]
  PBANKA_0307000 (55147993): 60S ribosomal protein L37ae, putative [K02921]
  PBANKA_0918100 (55149637): 60S ribosomal protein L38, putative [K02923]
  PBANKA_0110000 (55147719): 60S ribosomal protein L39, putative [K02924]
  PBANKA_1141700 (55150783): ubiquitin-60S ribosomal protein L40, putative [K02927]
  PBANKA_0904700 (55149500): 60S ribosomal protein L41, putative [K02928]
  PBANKA_0403000 (55148141): 60S ribosomal protein L44, putative [K02929]
  PBANKA_0918000 (55149636): 60S acidic ribosomal protein P0, putative [K02941]
  PBANKA_0943600 (55149898): 60S acidic ribosomal protein P1, putative [K02942]
  PBANKA_0407700 (55148191): 60S acidic ribosomal protein P2, putative [K02943]
